16S rRNA modification in Brevinematales bacterium NS

Genome GCA_025266855.1 (Spirochaetota); 8 of 16 orthologous groups present.

- RsmA, 16S rRNA A1518 and A1519 N6-dimethyltransferase RsmA/KsgA/DIM1 (COG0030; EC 2.1.1.182): BREVNS_0321 (QJR21071.1, 276 aa)
  adenosine(1518)/adenosine(1519) in 16S rRNA + 4 S-adenosyl-L-methionine = N(6)-dimethyladenosine(1518)/N(6)-dimethyladenosine(1519) in 16S rRNA + 4 S-adenosyl-L-homocysteine + 4 H(+)
- RsmD, 16S rRNA G966 N2-methylase RsmD (COG0742; EC 2.1.1.171): BREVNS_1850 (QJR22600.1, 179 aa)
  guanosine(966) in 16S rRNA + S-adenosyl-L-methionine = N(2)-methylguanosine(966) in 16S rRNA + S-adenosyl-L-homocysteine + H(+)
- RsmE, 16S rRNA U1498 N3-methylase RsmE (COG1385; EC 2.1.1.193): BREVNS_1156 (QJR21906.1, 248 aa)
  uridine(1498) in 16S rRNA + S-adenosyl-L-methionine = N(3)-methyluridine(1498) in 16S rRNA + S-adenosyl-L-homocysteine + H(+)
- RsmG, 16S rRNA G527 N7-methylase RsmG (COG0357; EC 2.1.1.170): BREVNS_0040 (QJR20790.1, 183 aa)
  guanosine(527) in 16S rRNA + S-adenosyl-L-methionine = N(7)-methylguanosine(527) in 16S rRNA + S-adenosyl-L-homocysteine
- RmsH, 16S rRNA C1402 N4-methylase RsmH (COG0275; EC 2.1.1.199): BREVNS_2196 (QJR22946.1, 294 aa)
  cytidine(1402) in 16S rRNA + S-adenosyl-L-methionine = N(4)-methylcytidine(1402) in 16S rRNA + S-adenosyl-L-homocysteine + H(+)
- RsmI, 16S rRNA C1402 (ribose-2'-O) methylase RsmI (COG0313; EC 2.1.1.198): BREVNS_1570 (QJR22320.1, 230 aa)
  cytidine(1402) in 16S rRNA + S-adenosyl-L-methionine = 2'-O-methylcytidine(1402) in 16S rRNA + S-adenosyl-L-homocysteine + H(+)
- RimM, 16S rRNA maturation factor RimM (COG0806): BREVNS_0462 (QJR21212.1, 172 aa)
- YbeY, 16S rRNA maturation RNase YbeY (COG0319): BREVNS_0284 (QJR21034.1, 183 aa)
Not found in this genome: RsmB (COG0144), RsmC (COG2813), RsuA (COG1187), IMP4 (COG2136), Nop10 (COG2260), Tsr3 (COG2042), GAR1 (COG3277), RlmE (COG0293)
